Solute transport > primary active transport > V-type ATPase complex > peripheral V1 subcomplex > subunit E
Chenopodium quinoa, MapMan bin assignment (PLAZA 5.0)

Identifier: 24.1.1.2.5
Parent bin: Solute transport > primary active transport > V-type ATPase complex > peripheral V1 subcomplex

Genes assigned to this bin (5):
- AUR62010794
- AUR62037340
- LOC110690739 (V-type proton ATPase subunit E2-like)
- LOC110722640 (V-type proton ATPase subunit E)
- LOC110731779 (V-type proton ATPase subunit E1-like)
